DNA replication - Metamycoplasma subdolum
KEGG pathway msud03030
Organism: Metamycoplasma subdolum (Prokaryotes > Bacteria > Mycoplasmatota > Metamycoplasma)
The steps and any description are KEGG's general ones. This genome's genes are matched to them by orthology.
Only part of this genome's gene assignments is listed here.
Class: Genetic Information Processing > Replication and repair

A complex network of interacting proteins and enzymes is required for DNA replication. Generally, DNA replication follows a multistep enzymatic pathway. At the DNA replication fork, a DNA helicase (DnaB or MCM complex) precedes the DNA synthetic machinery and unwinds the duplex parental DNA in cooperation with the SSB or RPA. On the leading strand, replication occurs continuously in a 5 to 3 direction, whereas on the lagging strand, DNA replication occurs discontinuously by synthesis and joining of short Okazaki fragments. In prokaryotes, the leading strand replication apparatus consists of a DNA polymerase (pol III core), a sliding clamp (beta), and a clamp loader (gamma delta complex). The DNA primase (DnaG) is needed to form RNA primers. Normally, during replication of the lagging-strand DNA template, an RNA primer is removed either by an RNase H or by the 5 to 3 exonuclease activity of DNA pol I, and the DNA ligase joins the Okazaki fragments. In eukaryotes, three DNA polymerases (alpha, delta, and epsilon) have been identified. DNA primase forms a permanent complex with DNA polymerase alpha. PCNA and RFC function as a clamp and a clamp loader. FEN 1 and RNase H1 remove the RNA from the Okazaki fragments and DNA ligase I joins the DNA.

Genes:
* ligA (R9C05_01015): DNA ligase (NAD+) [K01972; EC 6.5.1.2]
* dnaB (R9C05_02190): replicative DNA helicase [K02314; EC 5.6.2.3]
* dnaG (R9C05_01250): DNA primase [K02316; EC 2.7.7.101]
* dnaE (R9C05_00395): DNA polymerase III subunit alpha [K02337; EC 2.7.7.7]
* dnaN (R9C05_00010): DNA polymerase III subunit beta [K02338; EC 2.7.7.7]
* holA (R9C05_01040): DNA polymerase III subunit delta [K02340; EC 2.7.7.7]
* dnaX (R9C05_01345): DNA polymerase III subunit gamma/tau [K02343; EC 2.7.7.7]
